Chlorocyclohexane and chlorobenzene degradation - Brucella inopinata
KEGG pathway bio00361
Organism: Brucella inopinata (Prokaryotes > Bacteria > Alphaproteobacteria > Brucella)
Projected from a reference pathway through KEGG orthologs, so not all of it need apply to this organism.
Class: Metabolism > Xenobiotics biodegradation and metabolism

Reactions
  Chloroacetic acid => Glycolate. Chloroacetic acid + H2O <=> Glycolate + Hydrochloric acid (R05287, EC 3.8.1.2). Catalysed by 2-haloacid dehalogenase: BR141012304_10023.
  4-Chlorocatechol => 5-Chloro-2-hydroxymuconic semialdehyde. 4-Chlorocatechol + Oxygen <=> 5-Chloro-2-hydroxymuconic semialdehyde (R05406, EC 1.13.11.2). Catalysed by catechol 2,3-dioxygenase: BR141012304_11810.
